# Alanine, aspartate and glutamate metabolism - Pomacea canaliculata (golden apple snail)
KEGG pathway pcan00250
Organism: Pomacea canaliculata (golden apple snail) (Eukaryotes > Animals > other Protostomes > Mollusks)
The steps and any description are KEGG's general ones. This genome's genes are matched to them by orthology.
Class: Metabolism > Amino acid metabolism

GABA (gamma-Aminobutyrate) shunt (module M00027, complete in this genome)
(1) L-Glutamate => 4-Aminobutanoate. L-Glutamate <=> 4-Aminobutanoate + CO2 (R00261, EC 4.1.1.15). Catalysed by glutamate decarboxylase: 112556020.
(2) 4-Aminobutanoate <=> Succinate semialdehyde. 4-Aminobutanoate + 2-Oxoglutarate <=> Succinate semialdehyde + L-Glutamate (R01648, EC 2.6.1.19). Catalysed by 4-aminobutyrate aminotransferase / (S)-3-amino-2-methylpropionate transaminase: 112553977.
(3) Succinate semialdehyde => Succinate. Succinate semialdehyde + NAD+ + H2O <=> Succinate + NADH + H+ (R00713, EC 1.2.1.24). Catalysed by succinate-semialdehyde dehydrogenase: 112572351.

Further reactions
* L-Glutamate <=> Ammonia + 2-Oxoglutarate. L-Glutamate + NAD+ + H2O <=> 2-Oxoglutarate + Ammonia + NADH + H+ (R00243, EC 1.4.1.3). Catalysed by glutamate dehydrogenase (NAD(P)+): 112562857.
* L-Glutamate <=> Ammonia + 2-Oxoglutarate. L-Glutamate + NADP+ + H2O <=> 2-Oxoglutarate + Ammonia + NADPH + H+ (R00248, EC 1.4.1.3). Catalysed by glutamate dehydrogenase (NAD(P)+): 112562857.
* L-Glutamate => L-Glutamine. ATP + L-Glutamate + Ammonia <=> ADP + Orthophosphate + L-Glutamine (R00253, EC 6.3.1.2). Catalysed by glutamine synthetase: 112575665, 112574735, 112574736, 112576064, 112575231, 112575232.
* L-Glutamine => Ammonia + L-Glutamate. L-Glutamine + H2O <=> L-Glutamate + Ammonia (R00256, EC 3.5.1.2, 6.3.5.5). Catalysed by glutaminase: 112561625; carbamoyl-phosphate synthase / aspartate carbamoyltransferase / dihydroorotase: 112573344.
* Ammonia => Carbamoyl phosphate. 2 ATP + Ammonia + CO2 + H2O <=> 2 ADP + Orthophosphate + Carbamoyl phosphate (R00149, EC 6.3.4.16). Catalysed by carbamoyl-phosphate synthase (ammonia): 112558598.
* L-Glutamine => Carbamoyl phosphate. 2 ATP + L-Glutamine + HCO3- + H2O <=> 2 ADP + Orthophosphate + L-Glutamate + Carbamoyl phosphate (R00575, EC 6.3.5.5). Catalysed by carbamoyl-phosphate synthase / aspartate carbamoyltransferase / dihydroorotase: 112573344.
* 2-Oxoglutaramate => 2-Oxoglutarate. 2-Oxoglutaramate + H2O <=> 2-Oxoglutarate + Ammonia (R00269, EC 3.5.1.3). Catalysed by omega-amidase: 112567997.
* L-Glutamine => D-Glucosamine 6-phosphate. L-Glutamine + D-Fructose 6-phosphate <=> L-Glutamate + D-Glucosamine 6-phosphate (R00768, EC 2.6.1.16). Catalysed by glutamine---fructose-6-phosphate transaminase (isomerizing): 112564409.
* L-Glutamine => 5-Phosphoribosylamine. 5-Phosphoribosylamine + Diphosphate + L-Glutamate <=> L-Glutamine + 5-Phospho-alpha-D-ribose 1-diphosphate + H2O (R01072, EC 2.4.2.14). Catalysed by amidophosphoribosyltransferase: 112560930.
* (S)-1-Pyrroline-5-carboxylate <=> L-Glutamate. (S)-1-Pyrroline-5-carboxylate + NAD+ + 2 H2O <=> L-Glutamate + NADH + H+ (R00707, EC 1.2.1.88). Catalysed by 1-pyrroline-5-carboxylate dehydrogenase: 112556872.
* (S)-1-Pyrroline-5-carboxylate <=> L-Glutamate. (S)-1-Pyrroline-5-carboxylate + NADP+ + 2 H2O <=> L-Glutamate + NADPH + H+ (R00708, EC 1.2.1.88). Catalysed by 1-pyrroline-5-carboxylate dehydrogenase: 112556872.
* L-Alanine <=> Pyruvate. L-Alanine + 2-Oxoglutarate <=> Pyruvate + L-Glutamate (R00258, EC 2.6.1.2). Catalysed by alanine transaminase: 112571807, 112577063.
* L-Alanine => Pyruvate. L-Alanine + Glyoxylate <=> Pyruvate + Glycine (R00369, EC 2.6.1.44). Catalysed by alanine-glyoxylate transaminase / (R)-3-amino-2-methylpropionate-pyruvate transaminase: 112577308; alanine-glyoxylate transaminase / serine-glyoxylate transaminase / serine-pyruvate transaminase: 112555075.
* 2-Oxosuccinamate => Oxaloacetate. 2-Oxosuccinamate + H2O <=> Oxaloacetate + Ammonia (R00348, EC 3.5.1.3). Catalysed by omega-amidase: 112567997.
* L-Aspartate <=> Oxaloacetate. L-Aspartate + 2-Oxoglutarate <=> Oxaloacetate + L-Glutamate (R00355, EC 2.6.1.1). Catalysed by aspartate aminotransferase, cytoplasmic: 112564342; aspartate aminotransferase, mitochondrial: 112577058.
* D-Aspartate => Oxaloacetate. D-Aspartate + H2O + Oxygen <=> Oxaloacetate + Ammonia + Hydrogen peroxide (R00359, EC 1.4.3.1). Catalysed by D-aspartate oxidase: 112577427.
* L-Asparagine => L-Aspartate. L-Asparagine + H2O <=> L-Aspartate + Ammonia (R00485, EC 3.5.1.1). Catalysed by L-asparaginase / beta-aspartyl-peptidase: 112569850.
* L-Aspartate <=> L-Asparagine. ATP + L-Aspartate + L-Glutamine + H2O <=> AMP + Diphosphate + L-Asparagine + L-Glutamate (R00578, EC 6.3.5.4). Catalysed by asparagine synthase (glutamine-hydrolysing): 112564948.
* L-Aspartate => N6-(1,2-Dicarboxyethyl)-AMP. GTP + IMP + L-Aspartate <=> GDP + Orthophosphate + N6-(1,2-Dicarboxyethyl)-AMP (R01135, EC 6.3.4.4). Catalysed by adenylosuccinate synthase: 112569748.
* N6-(1,2-Dicarboxyethyl)-AMP => Fumarate. N6-(1,2-Dicarboxyethyl)-AMP <=> Fumarate + AMP (R01083, EC 4.3.2.2). Catalysed by adenylosuccinate lyase: 112565714.
* L-Aspartate => N-Carbamoyl-L-aspartate. Carbamoyl phosphate + L-Aspartate <=> Orthophosphate + N-Carbamoyl-L-aspartate (R01397, EC 2.1.3.2). Catalysed by carbamoyl-phosphate synthase / aspartate carbamoyltransferase / dihydroorotase: 112573344.
* L-Aspartate => N-(L-Arginino)succinate. ATP + L-Citrulline + L-Aspartate <=> AMP + Diphosphate + N-(L-Arginino)succinate (R01954, EC 6.3.4.5). Catalysed by argininosuccinate synthase: 112574926, 112574936.
* N-(L-Arginino)succinate => Fumarate. N-(L-Arginino)succinate <=> Fumarate + L-Arginine (R01086, EC 4.3.2.1). Catalysed by argininosuccinate lyase: 112561037.

Compounds on the reference map, across all species
Ammonia; Pyruvate; L-Glutamate; 2-Oxoglutarate; Oxaloacetate; L-Alanine; Succinate; L-Aspartate; L-Glutamine; Fumarate; L-Asparagine; Citrate; Carbamoyl phosphate; Succinate semialdehyde; 4-Aminobutanoate; D-Glucosamine 6-phosphate; D-Aspartate; N-Carbamoyl-L-aspartate; 2-Oxoglutaramate; N-Acetyl-L-aspartate; 2-Oxosuccinamate; 5-Phosphoribosylamine; N-(L-Arginino)succinate; N6-(1,2-Dicarboxyethyl)-AMP; (S)-1-Pyrroline-5-carboxylate; N-Acetylaspartylglutamate; beta-Citryl-L-glutamate; N-Acetylaspartylglutamylglutamate

Modules complete in this genome
* GABA (gamma-Aminobutyrate) shunt (M00027)

Related pathways
* Glycolysis / Gluconeogenesis; Citrate cycle (TCA cycle); Arginine biosynthesis; Purine metabolism; Pyrimidine metabolism; Glycine, serine and threonine metabolism; Lysine biosynthesis; Arginine and proline metabolism; Histidine metabolism; beta-Alanine metabolism; D-Amino acid metabolism; Glutathione metabolism; Amino sugar and nucleotide sugar metabolism; Pyruvate metabolism; Glyoxylate and dicarboxylate metabolism; Butanoate metabolism; Nicotinate and nicotinamide metabolism; Pantothenate and CoA biosynthesis; Porphyrin metabolism; Nitrogen metabolism
